Pathway: Methane metabolism - Acidovorax sp. JS42
KEGG pathway ajs00680
Organism: Acidovorax sp. JS42 (Prokaryotes > Bacteria > Betaproteobacteria > Acidovorax)
Genes are placed on KEGG's reference pathway by orthology. The organism may not use every step.
Class: Metabolism > Energy metabolism

Methane is metabolized principally by methanotrophs and methanogens in the global carbon cycle. Methanotrophs consume methane as the only source of carbon, while methanogens produce methane as a metabolic byproduct. Methylotrophs, which are microorganisms that can obtain energy for growth by oxidizing one-carbon compounds, such as methanol and methane, are situated between methanotrophs and methanogens. Methanogens can obtain energy for growth by converting a limited number of substrates to methane under anaerobic conditions. Three types of methanogenic pathways are known: CO2 to methane, methanol to methane, and acetate to methane. Methanogens use 2-mercaptoethanesulfonate (CoM; coenzyme M) as the terminal methyl carrier in methanogenesis and have four enzymes for CoM biosynthesis. Coenzyme B-Coenzyme M heterodisulfide reductase (Hdr), requiring for the final reaction steps of methanogenic pathway, is divided into two types: cytoplasmic HdrABC in most methanogens and membrane-bound HdrED in Methanosarcina species. In methanotrophs and methyltrophs methane is oxidized to form formaldehyde, which is at the diverging point for further oxidation to CO2 for energy source and assimilation for biosynthesis. There are three pathways that convert formaldehyde to C2 or C3 compounds: serine pathway, ribulose monophosphate pathway, and xylulose monophosphate pathway. The first two pathways are found in prokaryotes and the third is found in yeast. As a special case of methylotrophs, various amines can be used as carbon sources in trimethylamine metabolism.

Serine biosynthesis, glycerate-3P => serine (module M00020, complete in this genome)
1) 3-Phospho-D-glycerate => 3-Phosphonooxypyruvate. 3-Phospho-D-glycerate + NAD+ <=> 3-Phosphonooxypyruvate + NADH + H+ (R01513, EC 1.1.1.95). Catalysed by D-3-phosphoglycerate dehydrogenase / 2-oxoglutarate reductase: Ajs_0863, Ajs_1926.
2) 3-Phosphonooxypyruvate => O-Phospho-L-serine. O-Phospho-L-serine + 2-Oxoglutarate <=> 3-Phosphonooxypyruvate + L-Glutamate (R04173, EC 2.6.1.52). Catalysed by phosphoserine aminotransferase: Ajs_2465.
3) O-Phospho-L-serine => L-Serine. O-Phospho-L-serine + H2O <=> L-Serine + Orthophosphate (R00582, EC 3.1.3.3). Catalysed by phosphoserine phosphatase: Ajs_3159.

Formaldehyde assimilation, serine pathway (module M00346, partly present)
1) Glycine => L-Serine. 5,10-Methylenetetrahydrofolate + Glycine + H2O <=> Tetrahydrofolate + L-Serine (R00945, EC 2.1.2.1). Catalysed by glycine hydroxymethyltransferase: Ajs_1660.
2) L-Serine => Hydroxypyruvate. L-Serine + Glyoxylate <=> Hydroxypyruvate + Glycine (R00588, EC 2.6.1.45). Catalysed by alanine-glyoxylate transaminase / serine-glyoxylate transaminase / serine-pyruvate transaminase: Ajs_0422.
3) Hydroxypyruvate => D-Glycerate. Reaction R01388. No gene is listed for this step.
4) D-Glycerate => 2-Phospho-D-glycerate. D-Glycerate + ATP <=> 2-Phospho-D-glycerate + ADP (R08572, EC 2.7.1.165). Catalysed by glycerate 2-kinase: Ajs_1122.
5) 2-Phospho-D-glycerate <=> Phosphoenolpyruvate. 2-Phospho-D-glycerate <=> Phosphoenolpyruvate + H2O (R00658, EC 4.2.1.11). Catalysed by enolase 1/2/3: Ajs_0997.
6) Phosphoenolpyruvate => Oxaloacetate. Orthophosphate + Oxaloacetate <=> H2O + Phosphoenolpyruvate + CO2 (R00345, EC 4.1.1.31). Catalysed by phosphoenolpyruvate carboxylase: Ajs_2889.
7) Oxaloacetate => (S)-Malate. (S)-Malate + NAD+ <=> Oxaloacetate + NADH + H+ (R00342, EC 1.1.1.37). Catalysed by malate dehydrogenase: Ajs_2791.
8) (S)-Malate => L-Malyl-CoA. Reaction R01256. No gene is listed for this step.
9) L-Malyl-CoA => Glyoxylate. Reaction R00473. No gene is listed for this step.
10) Glyoxylate => Glycine. Reaction R00588 (Ajs_0422), as in step 2 of module M00346.

Formaldehyde assimilation, xylulose monophosphate pathway (module M00344, partly present)
1) Formaldehyde => Glycerone. Reaction R01440. No gene is listed for this step.
2) Glycerone => Glycerone phosphate. Reaction R01011. No gene is listed for this step.
3) Glycerone phosphate <=> D-Fructose 1,6-bisphosphate. D-Fructose 1,6-bisphosphate <=> Glycerone phosphate + D-Glyceraldehyde 3-phosphate (R01068, EC 4.1.2.13). Catalysed by fructose-bisphosphate aldolase, class II: Ajs_3955.
4) D-Fructose 1,6-bisphosphate => D-Fructose 6-phosphate. D-Fructose 1,6-bisphosphate + H2O <=> D-Fructose 6-phosphate + Orthophosphate (R00762, EC 3.1.3.11). Catalysed by fructose-1,6-bisphosphatase I: Ajs_2760.

Further reactions
- Acetate <=> Acetyl phosphate. ATP + Acetate <=> ADP + Acetyl phosphate (R00315, EC 2.7.2.1). Catalysed by acetate kinase: Ajs_2674.
- Acetate <=> Acetyl-CoA. ATP + Acetate + CoA <=> AMP + Diphosphate + Acetyl-CoA (R00235, EC 6.2.1.1). Catalysed by acetyl-CoA synthetase: Ajs_1067.
- (2R)-3-Sulfolactate => 3-Sulfopyruvate. (2R)-3-Sulfolactate + NAD+ <=> 3-Sulfopyruvate + NADH + H+ (R07136, EC 1.1.1.37). Catalysed by malate dehydrogenase: Ajs_2791.
- D-Fructose 6-phosphate => D-Fructose 1,6-bisphosphate. ATP + D-Fructose 6-phosphate <=> ADP + D-Fructose 1,6-bisphosphate (R00756, EC 2.7.1.11). Catalysed by ATP-dependent phosphofructokinase / diphosphate-dependent phosphofructokinase: Ajs_3260.
- L-Serine => 5,10-Methylenetetrahydromethanopterin. L-Serine + 5,6,7,8-Tetrahydromethanopterin <=> 5,10-Methylenetetrahydromethanopterin + Glycine + H2O (R09099, EC 2.1.2.1). Catalysed by glycine hydroxymethyltransferase: Ajs_1660.
- 2-Phospho-D-glycerate <=> 3-Phospho-D-glycerate (R01518, EC 5.4.2.11). Catalysed by 2,3-bisphosphoglycerate-dependent phosphoglycerate mutase: Ajs_3505; 2,3-bisphosphoglycerate-dependent phosphoglycerate mutase: Ajs_0491.
- Formate => CO2. Formate + NAD+ <=> H+ + CO2 + NADH (R00519, EC 1.17.1.9). Catalysed by formate dehydrogenase major subunit: Ajs_3464, Ajs_3470; formate dehydrogenase iron-sulfur subunit: Ajs_3463; formate dehydrogenase subunit gamma: Ajs_3461; formate dehydrogenase beta subunit: Ajs_3471.
- Pyruvate => Phosphoenolpyruvate. ATP + Pyruvate + H2O <=> AMP + Phosphoenolpyruvate + Orthophosphate (R00199, EC 2.7.9.2). Catalysed by pyruvate, water dikinase: Ajs_2164, Ajs_2879.
- S-(Hydroxymethyl)glutathione => S-Formylglutathione. S-(Hydroxymethyl)glutathione + NAD+ <=> S-Formylglutathione + NADH + H+ (R06983, EC 1.1.1.284). Catalysed by S-(hydroxymethyl)glutathione dehydrogenase / alcohol dehydrogenase: Ajs_2800.
- S-Formylglutathione => Formate. S-Formylglutathione + H2O <=> Formate + Glutathione (R00527, EC 3.1.2.12). Catalysed by S-formylglutathione hydrolase: Ajs_2801.

Compounds on the reference map, across all species
CO2; Pyruvate; Acetyl-CoA; Acetate; Oxaloacetate; Glycine; Glyoxylate; Formate; L-Serine; Formaldehyde; Phosphoenolpyruvate; L-Tyrosine; D-Fructose 6-phosphate; Tetrahydrofolate; Glycerone phosphate; D-Glyceraldehyde 3-phosphate; Methanol; 5,10-Methylenetetrahydrofolate; (S)-Malate; Hydroxypyruvate; Glycerone; 3-Phospho-D-glycerate; D-Ribulose 5-phosphate; Methylamine; Acetyl phosphate; D-Xylulose 5-phosphate; CO; D-Glycerate; 2-Oxoadipate; D-Fructose 1,6-bisphosphate; Tyramine; Dimethylamine; Trimethylamine; Sulfoacetaldehyde; 2-Phospho-D-glycerate; Methanofuran; Coenzyme F420; Formylmethanofuran; O-Phospho-L-serine; S-Formylglutathione; N-Methyl-L-glutamate; Reduced coenzyme F420; Trimethylamine N-oxide; 5,6,7,8-Tetrahydromethanopterin; 5-Formyl-5,6,7,8-tetrahydromethanopterin; Methane; 3-Phosphonooxypyruvate; Coenzyme M; 2-(Methylthio)ethanesulfonate; 5,10-Methenyltetrahydromethanopterin; L-Malyl-CoA; 5,10-Methylenetetrahydromethanopterin; 5-Methyl-5,6,7,8-tetrahydromethanopterin; Coenzyme B; 5-Amino-6-(1-D-ribitylamino)uracil; Coenzyme M 7-mercaptoheptanoylthreonine-phosphate heterodisulfide; 3-Sulfopyruvate; D-arabino-Hex-3-ulose 6-phosphate; (2R)-O-Phospho-3-sulfolactate; (2R)-3-Sulfolactate; S-(Hydroxymethyl)glutathione; (R)-(Homo)2-citrate; 2-Oxopimelate; 2-Oxosuberate; 7-Oxoheptanoic acid; 7-Mercaptoheptanoic acid; 7-Mercaptoheptanoylthreonine; (-)-threo-Iso(homo)2-citrate; (R)-(Homo)3-citrate; (-)-threo-Iso(homo)3-citrate; 5-Methyl-H4SPT; Tetrahydrosarcinapterin; Coenzyme F420-3; Coenzyme F420-1; Coenzyme F420-0; 7,8-Didemethyl-8-hydroxy-5-deazariboflavin; (2S)-Lactyl-2-diphospho-5'-guanosine; (2S)-2-Phospholactate; cis-(Homo)2-aconitate; cis-(Homo)3-aconitate; gamma-Glutamyltyramine; (5-Formylfuran-3-yl)methyl phosphate; [5-(Aminomethyl)furan-3-yl]methyl phosphate; [5-(Aminomethyl)furan-3-yl]methyl diphosphate; (4-{4-[2-(gamma-L-Glutamylamino)ethyl]phenoxymethyl}furan-2-yl)methanamine; 5-Amino-5-(4-hydroxybenzyl)-6-(D-ribitylimino)-5,6-dihydrouracil; Dehydro coenzyme F420-0; Enolpyruvoyl-2-diphospho-5'-guanosine

Modules complete in this genome
- Serine biosynthesis, glycerate-3P => serine (M00020)

Related pathways
- Glycolysis / Gluconeogenesis; Pentose phosphate pathway; Glycine, serine and threonine metabolism; Lysine biosynthesis; Glyoxylate and dicarboxylate metabolism; Other carbon fixation pathways; Riboflavin metabolism; Folate biosynthesis; Nitrogen metabolism; Sulfur metabolism
